Organism: Zea mays
Source: MapMan bin assignment (MapMan store resource 537)

Beta-1,3-galactosidase (3):
- LOC100285562 (glycosyl hydrolase, family 43 protein)
- LOC103639465 (Arabinanase/levansucrase/invertase)
- LOC103650927 (Arabinanase/levansucrase/invertase)

MapMan bin: Cell wall organisation > hemicellulose > arabinogalactan > modification
Identifier: 21.2.5.2
Parent bin: Cell wall organisation > hemicellulose > arabinogalactan
Child terms with annotated genes: Cell wall organisation > hemicellulose > arabinogalactan > modification > beta-1,3-galactosidase (GH43) (3)
